Purine catabolism in Paeniclostridium sordellii SSCC42239
Subsystem of AGORA2 Paeniclostridium sordellii SSCC42239, a genome-scale metabolic model of Paeniclostridium sordellii SSCC42239, version 2.01. It holds 9 reactions and 12 genes.
Reactions are grouped by the subsystem they have in other AGORA2 strains.

- 5-amino-1-(5-phospho-D-ribosyl)imidazole-4-carboxylate + H+ -> 5-amino-1-(5-phospho-D-ribosyl)imidazole + CO2 in the cytoplasm. 5aizc decarboxylase (EC 4.1.1.21), encoded by (unknown gene and Paeniclostridium_sordellii_SSCC42239__.RAST.CDS.3157) or Paeniclostridium_sordellii_SSCC42239__.RAST.CDS.3157.
- Adenosine + H2O + H+ -> Inosine + Ammonium in the cytoplasm. Adenosine Deaminase (EC 3.5.4.4), encoded by Paeniclostridium_sordellii_SSCC42239__.RAST.CDS.946 or Paeniclostridium_sordellii_SSCC42239__.RAST.CDS.465.
- Inosine + phosphate <-> Hypoxanthine + alpha-D-Ribose 1-phosphate in the cytoplasm. Purine-Nucleoside Phosphorylase (Inosine) (EC 2.4.2.1, 2.4.2.15), encoded by Paeniclostridium_sordellii_SSCC42239__.RAST.CDS.3018 or Paeniclostridium_sordellii_SSCC42239__.RAST.CDS.383 or Paeniclostridium_sordellii_SSCC42239__.RAST.CDS.2262 or Paeniclostridium_sordellii_SSCC42239__.RAST.CDS.1619 or Paeniclostridium_sordellii_SSCC42239__.RAST.CDS.573.
- Deoxyinosine + phosphate <-> 2-Deoxy-D-ribose 1-phosphate + Hypoxanthine in the cytoplasm. Purine-Nucleoside Phosphorylase (Deoxyinosine) (EC 2.4.2.1, 2.4.2.4), encoded by Paeniclostridium_sordellii_SSCC42239__.RAST.CDS.1619 or Paeniclostridium_sordellii_SSCC42239__.RAST.CDS.573 or Paeniclostridium_sordellii_SSCC42239__.RAST.CDS.3018 or Paeniclostridium_sordellii_SSCC42239__.RAST.CDS.383 or Paeniclostridium_sordellii_SSCC42239__.RAST.CDS.2262.
- 2-deoxyadenosine + phosphate <-> 2-Deoxy-D-ribose 1-phosphate + Adenine in the cytoplasm. Purine-Nucleoside Phosphorylase (Deoxyadenosine) (EC 2.4.2.1), encoded by Paeniclostridium_sordellii_SSCC42239__.RAST.CDS.3018 or Paeniclostridium_sordellii_SSCC42239__.RAST.CDS.383 or Paeniclostridium_sordellii_SSCC42239__.RAST.CDS.2262 or Paeniclostridium_sordellii_SSCC42239__.RAST.CDS.1619 or Paeniclostridium_sordellii_SSCC42239__.RAST.CDS.573.
- Deoxyguanosine + phosphate <-> 2-Deoxy-D-ribose 1-phosphate + Guanine in the cytoplasm. Purine-Nucleoside Phosphorylase (Deoxyguanosine) (EC 2.4.2.1, 2.4.2.4), encoded by Paeniclostridium_sordellii_SSCC42239__.RAST.CDS.573 or Paeniclostridium_sordellii_SSCC42239__.RAST.CDS.1619 or Paeniclostridium_sordellii_SSCC42239__.RAST.CDS.2262 or Paeniclostridium_sordellii_SSCC42239__.RAST.CDS.383 or Paeniclostridium_sordellii_SSCC42239__.RAST.CDS.3018.
- Guanine + H2O + H+ -> Ammonium + Xanthine in the cytoplasm. Guanine Deaminase (EC 3.5.4.3), encoded by Paeniclostridium_sordellii_SSCC42239__.RAST.CDS.2716.
- Diphosphate + Xanthosine 5-phosphate <-> 5-Phospho-alpha-D-ribose 1-diphosphate + Xanthine in the cytoplasm. Xanthine phosphoribosyltransferase, reversible (EC 2.4.2.22, 2.4.2.8), encoded by Paeniclostridium_sordellii_SSCC42239__.RAST.CDS.2408 or Paeniclostridium_sordellii_SSCC42239__.RAST.CDS.2840 or Paeniclostridium_sordellii_SSCC42239__.RAST.CDS.2483.
- Guanosine + phosphate <-> Guanine + alpha-D-Ribose 1-phosphate in the cytoplasm. Purine-Nucleoside Phosphorylase (Guanosine) (EC 2.4.2.1, 2.4.2.15), encoded by Paeniclostridium_sordellii_SSCC42239__.RAST.CDS.3018 or Paeniclostridium_sordellii_SSCC42239__.RAST.CDS.383 or Paeniclostridium_sordellii_SSCC42239__.RAST.CDS.2262 or Paeniclostridium_sordellii_SSCC42239__.RAST.CDS.1619 or Paeniclostridium_sordellii_SSCC42239__.RAST.CDS.573.